# DNA damage response > base excision repair (BER) > DNA phosphatase (ZDP)

Organism: Saccharum spontaneum
Source: MapMan bin assignment (PLAZA 5.0)

Genes assigned to this bin (2):
- Sspon.03G0006960-1A
- Sspon.03G0006960-2D

Identifier: 14.5.6
Parent bin: DNA damage response > base excision repair (BER)
